Organism: Brachypodium distachyon
Source: MapMan bin assignment (PLAZA 5.0)

Formylmethionine deformylase (2):
- LOC100829595 (peptide deformylase 1A, chloroplastic)
- LOC100821406 (peptide deformylase 1B, chloroplastic)

MapMan bin: Protein biosynthesis > organelle machinery > peptide deformylation
Identifier: 17.7.6
Parent bin: Protein biosynthesis > organelle machinery
Child terms with annotated genes: Protein biosynthesis > organelle machinery > peptide deformylation > formylmethionine deformylase (PDF) (2)
